AMP biosynthesis via de novo pathway in Kingella oralis ATCC 51147

Class: Purine metabolism. Proteins placed by automatic annotation (unreviewed entries).

Sub-pathway: AMP from IMP
Step 1 of 2: adenylosuccinate synthase (EC 6.3.4.4). Genes: purA (GCWU000324_01301, C4GGN2)
  IMP + L-aspartate + GTP = N(6)-(1,2-dicarboxyethyl)-AMP + GDP + phosphate + 2 H(+) [RHEA:15753]
Step 2 of 2: adenylosuccinate lyase (EC 4.3.2.2). Genes: purB (GCWU000324_02099, C4GJ76)
  N(6)-(1,2-dicarboxyethyl)-AMP = fumarate + AMP [RHEA:16853]
  (2S)-2-[5-amino-1-(5-phospho-beta-D-ribosyl)imidazole-4-carboxamido]succinate = 5-amino-1-(5-phospho-beta-D-ribosyl)imidazole-4-carboxamide + fumarate [RHEA:23920]
